ecModel (Yeast-Species-GEMs, ec_Kluyveromyces_marxianus_GEM): Longevity regulating pathway - multiple species
Organism: Kluyveromyces marxianus
8 reactions and 9 genes.

reaction | equation | compartment | EC | gene rule | PMID
r_0147: adenylate cyclase | ATP → 3',5'-cyclic AMP + diphosphate | cytoplasm | 4.6.1.1 | CYR1 [W0T7C4_KLUMD] | -
r_0256: catalase | 2 hydrogen peroxide → 2 H2O + oxygen | peroxisome | 1.11.1.6 | CTA1 [W0TF45_KLUMD] | -
r_0781: nicotinamidase | H2O + nicotinamide → ammonium + nicotinate | cytoplasm | 3.5.1.19 | PNC1 [W0T9K9_KLUMD] | -
r_0255No1: catalase (No1) | 2 hydrogen peroxide + 3.268e-10 prot_W0TDD2 → 2 H2O + oxygen | cytoplasm | - | CTT1 [W0TDD2_KLUMD] | -
arm_r_0767: NAD nucleosidase nuclear (arm) | H2O + NAD → pmet_r_0767 | nucleus | - | SIR2 [W0T789_KLUMD] or HST4 [W0TGI2_KLUMD] or HST1 [YOL068C] or HST3 [Kluyveromyces_marxianus@Seq_3479] or HST2 [W0T5G4_KLUMD] | -
r_0767No1: NAD nucleosidase nuclear (No1) | pmet_r_0767 [nucleus] + 2.0129e-05 prot_W0T789 [cytoplasm] → ADP-ribose [nucleus] + H+ [nucleus] + nicotinamide [nucleus] | several | - | SIR2 [W0T789_KLUMD] | -
r_0767No2: NAD nucleosidase nuclear (No2) | pmet_r_0767 [nucleus] + 2.0129e-05 prot_W0TGI2 [cytoplasm] → ADP-ribose [nucleus] + H+ [nucleus] + nicotinamide [nucleus] | several | - | HST4 [W0TGI2_KLUMD] | -
r_0767No3: NAD nucleosidase nuclear (No3) | pmet_r_0767 [nucleus] + 2.0129e-05 prot_W0T5G4 [cytoplasm] → ADP-ribose [nucleus] + H+ [nucleus] + nicotinamide [nucleus] | several | - | - | -

Genes: CYR1, CTA1, PNC1, CTT1, SIR2, HST4, HST1, HST3, HST2